S-adenosyl-L-methionine biosynthesis in Celerinatantimonas diazotrophica

Class: Amino-acid biosynthesis. Proteins placed by automatic annotation (unreviewed entries).

Sub-pathway: S-adenosyl-L-methionine from L-methionine
Step 1 of 1: methionine adenosyltransferase (EC 2.5.1.6). Genes: metK (EV690_3145, A0A4R1J8S2)
  L-methionine + ATP + H2O = S-adenosyl-L-methionine + phosphate + diphosphate [RHEA:21080]
